Gluconeogenesis in Salibacterium salarium

Class: Carbohydrate biosynthesis. Proteins placed by automatic annotation (unreviewed entries).

Member: glucose-6-phosphate isomerase (EC 5.3.1.9). Genes: pgi (D7Z54_18060, A0A428N0D3), pgi (D7Z54_06240, A0A428N715)
  alpha-D-glucose 6-phosphate = beta-D-fructose 6-phosphate [RHEA:11816]
Member: triose-phosphate isomerase (EC 5.3.1.1). Genes: tpiA (D7Z54_24250, A0A428MX88), tpiA (D7Z54_00245, A0A428N9G4)
  D-glyceraldehyde 3-phosphate = dihydroxyacetone phosphate [RHEA:18585]
Member: phosphoenolpyruvate carboxykinase (ATP) (EC 4.1.1.49). Genes: pckA (D7Z54_12660, A0A3R9Q3K4), pckA (D7Z54_06445, A0A428N755)
  oxaloacetate + ATP = phosphoenolpyruvate + ADP + CO2 [RHEA:18617]
